# Toluene degradation - Glutamicibacter mysorens
KEGG pathway gmy00623
Organism: Glutamicibacter mysorens (Prokaryotes > Bacteria > Actinomycetota > Glutamicibacter)
Derived from the reference map by orthology, which does not show that the pathway is active here.
Class: Metabolism > Xenobiotics biodegradation and metabolism

Reactions:
- 3-Cresol => 2,3-Dihydroxytoluene. 3-Cresol + Oxygen + NADPH + H+ <=> 2,3-Dihydroxytoluene + NADP+ + H2O (R03566, EC 1.14.13.7). Catalysed by phenol 2-monooxygenase (NADPH): XH9_02770, XH9_10580, XH9_11585.
- 4-Hydroxybenzaldehyde => 4-Hydroxybenzoate. 4-Hydroxybenzaldehyde + NADP+ + H2O <=> 4-Hydroxybenzoate + NADPH + H+ (R01294, EC 1.2.1.96). Catalysed by 4-hydroxybenzaldehyde dehydrogenase (NADP+): XH9_04975.
- 4-Methylcatechol => 3-Methyl-cis,cis-hexadienedioate. 4-Methylcatechol + Oxygen <=> 3-Methyl-cis,cis-hexadienedioate (R05299, EC 1.13.11.1). Catalysed by catechol 1,2-dioxygenase: catA (XH9_09300).
- 4-Hydroxy-3-methylbenzaldehyde => 4-Hydroxy-3-methylbenzoate. 4-Hydroxy-3-methylbenzaldehyde + NADP+ + H2O <=> 4-Hydroxy-3-methylbenzoate + NADPH + H+ (R11195, EC 1.2.1.96). Catalysed by 4-hydroxybenzaldehyde dehydrogenase (NADP+): XH9_04975.
